# RNA biosynthesis > RNA polymerase II-dependent transcription > transcription co-activation > MEDIATOR complex > tail module

Organism: Zea mays
Source: MapMan bin assignment (MapMan store resource 537)

RNA biosynthesis > RNA polymerase II-dependent transcription > transcription co-activation > MEDIATOR complex > tail module > component MED2/MED29/MED32 (1):
LOC100276074

RNA biosynthesis > RNA polymerase II-dependent transcription > transcription co-activation > MEDIATOR complex > tail module > component MED3/MED27 (2):
LOC100193632, LOC100274560

RNA biosynthesis > RNA polymerase II-dependent transcription > transcription co-activation > MEDIATOR complex > tail module > component MED5/MED24/MED33 (10):
LOC100193939 LOC100275134 LOC100275342 LOC100502369 Zm00001d004580 Zm00001d015817 Zm00001d015961 Zm00001d021637 Zm00001d035647 Zm00001d036575

RNA biosynthesis > RNA polymerase II-dependent transcription > transcription co-activation > MEDIATOR complex > tail module > component MED14 (1):
LOC100279374

RNA biosynthesis > RNA polymerase II-dependent transcription > transcription co-activation > MEDIATOR complex > tail module > component MED15 (2):
- LOC103643172 (mediator of RNA polymerase II transcription subunit 15a)
- LOC100383729 (uncharacterized LOC100383729)

RNA biosynthesis > RNA polymerase II-dependent transcription > transcription co-activation > MEDIATOR complex > tail module > component MED16 (1):
- LOC100216950 (uncharacterized LOC100216950)

RNA biosynthesis > RNA polymerase II-dependent transcription > transcription co-activation > MEDIATOR complex > tail module > component MED23 (1):
LOC100384269

Identifier: 15.3.4.4.3
Parent bin: RNA biosynthesis > RNA polymerase II-dependent transcription > transcription co-activation > MEDIATOR complex
Child terms with annotated genes: RNA biosynthesis > RNA polymerase II-dependent transcription > transcription co-activation > MEDIATOR complex > tail module > component MED2/MED29/MED32 (1); RNA biosynthesis > RNA polymerase II-dependent transcription > transcription co-activation > MEDIATOR complex > tail module > component MED3/MED27 (2); RNA biosynthesis > RNA polymerase II-dependent transcription > transcription co-activation > MEDIATOR complex > tail module > component MED5/MED24/MED33 (10); RNA biosynthesis > RNA polymerase II-dependent transcription > transcription co-activation > MEDIATOR complex > tail module > component MED14 (1); RNA biosynthesis > RNA polymerase II-dependent transcription > transcription co-activation > MEDIATOR complex > tail module > component MED15 (2); RNA biosynthesis > RNA polymerase II-dependent transcription > transcription co-activation > MEDIATOR complex > tail module > component MED16 (1); RNA biosynthesis > RNA polymerase II-dependent transcription > transcription co-activation > MEDIATOR complex > tail module > component MED23 (1)
